Methionine and cysteine metabolism in Aeromonas bestiarum
Subsystem of Aeromonas_bestiarum_S9_bc9_testmultiplegenomes (TheMEMOLab/SalmonMicrobialGenomeAtlas_SMGA), a genome-scale metabolic model of Aeromonas bestiarum. It holds 25 reactions and 27 genes.

1. Methyltransferase (5MTHCYST)
   5 Methyltetrahydropteroyltri L glutamate + S-Adenosyl-L-homocysteine + H+ <-> S-Adenosyl-L-methionine + Tetrahydropteroyltri L glutamate  (cytosol)
   Genes: Aeromonas_bestiarum_S9_bc9__testmultiplegenomes.RAST.CDS.1136

2. Adenosylhomocysteinase (AHC)
   S-Adenosyl-L-homocysteine + H2O <-> Adenosine + L-homocysteine  (cytosol)
   Genes: Aeromonas_bestiarum_S9_bc9__testmultiplegenomes.RAST.CDS.1935

3. O-Acetyl-L-homoserine acetate-lyase (AHSERL3)
   O-Acetyl-L-homoserine + Reduced thioredoxin + thiosulfate(2-) <-> Acetate + H+ + L-homocysteine + Sulfite + Oxidized thioredoxin  (cytosol)
   Genes: Aeromonas_bestiarum_S9_bc9__testmultiplegenomes.RAST.CDS.3193

4. cysteine synthase (Thiosulfate) (CYSS3r)
   O-Acetyl-L-serine + Reduced thioredoxin + thiosulfate(2-) <-> Acetate + L-cysteine + H+ + Sulfite + Oxidized thioredoxin  (cytosol)
   Genes: Aeromonas_bestiarum_S9_bc9__testmultiplegenomes.RAST.CDS.443

5. Cysteine Transaminase (CYSTA), EC 2.6.1.1, 2.6.1.3
   2-Oxoglutarate + L-cysteine <-> L-glutamate + 3-mercaptopyruvate  (cytosol)
   Genes: Aeromonas_bestiarum_S9_bc9__testmultiplegenomes.RAST.CDS.3092 or Aeromonas_bestiarum_S9_bc9__testmultiplegenomes.RAST.CDS.702 or Aeromonas_bestiarum_S9_bc9__testmultiplegenomes.RAST.CDS.4382

6. O-Acetyl-L-homoserine succinate-lyase (adding cysteine) (METB1), EC 2.5.1.48
   O-Acetyl-L-homoserine + L-cysteine -> Acetate + L-cystathionine + H+  (cytosol)
   Genes: Aeromonas_bestiarum_S9_bc9__testmultiplegenomes.RAST.CDS.3101

7. cystathionine b-lyase (CYSTL), EC 4.4.1.8
   L-cystathionine + H2O -> L-homocysteine + Ammonium + Pyruvate  (cytosol)
   Genes: Aeromonas_bestiarum_S9_bc9__testmultiplegenomes.RAST.CDS.371

8. 5-MethyltetrahydrofolateL-homocysteine S-methyltransferase (METSr)
   5-Methyltetrahydrofolate + L-homocysteine <-> H+ + L-methionine + 5,6,7,8-Tetrahydrofolate  (cytosol)
   Genes: Aeromonas_bestiarum_S9_bc9__testmultiplegenomes.RAST.CDS.3271

9. Methionine Adenosyltransferase (METAT), EC 2.5.1.6
   ATP + H2O + L-methionine -> S-Adenosyl-L-methionine + phosphate + Diphosphate  (cytosol)
   Genes: Aeromonas_bestiarum_S9_bc9__testmultiplegenomes.RAST.CDS.353

10. methionine g lyase (METGL), EC 4.4.1.11
   H2O + L-methionine -> 2-Oxobutanoate + Methanethiol + Ammonium  (cytosol)
   Genes: Aeromonas_bestiarum_S9_bc9__testmultiplegenomes.RAST.CDS.1127

11. L-methionine-S-oxide reductase, reversible (METSOXR1r)
   L-Methionine Sulfoxide + Reduced thioredoxin <-> H2O + L-methionine + Oxidized thioredoxin  (cytosol)
   Genes: (Aeromonas_bestiarum_S9_bc9__testmultiplegenomes.RAST.CDS.980 or Aeromonas_bestiarum_S9_bc9__testmultiplegenomes.RAST.CDS.2000) or Aeromonas_bestiarum_S9_bc9__testmultiplegenomes.RAST.CDS.1322

12. 5 methyltetrahydropteroyltriglutamate homocysteine S methyltransferase (MTHPTGHM)
   5 Methyltetrahydropteroyltri L glutamate + L-homocysteine -> L-methionine + Tetrahydropteroyltri L glutamate  (cytosol)
   Genes: Aeromonas_bestiarum_S9_bc9__testmultiplegenomes.RAST.CDS.1136

13. O-succinylhomoserine lyase (L-cysteine) (SHSL1), EC 2.5.1.48
   L-cysteine + O-Succinyl-L-homoserine -> L-cystathionine + H+ + Succinate  (cytosol)
   Genes: Aeromonas_bestiarum_S9_bc9__testmultiplegenomes.RAST.CDS.3101 or Aeromonas_bestiarum_S9_bc9__testmultiplegenomes.RAST.CDS.3193

14. S-adenosylhomocysteine nucleosidase reversible (AHCYSNS_r), EC 3.2.2.9
   S-Adenosyl-L-homocysteine + H2O <-> Adenine + S-Ribosyl-L-homocysteine  (cytosol)
   Genes: Aeromonas_bestiarum_S9_bc9__testmultiplegenomes.RAST.CDS.1807

15. S-ribosylhomocysteine cleavage enzyme (RHCCE), EC 4.4.1.21
   S-Ribosyl-L-homocysteine -> 4,5-dihydroxy-2,3-pentanedione + L-homocysteine  (cytosol)
   Genes: Aeromonas_bestiarum_S9_bc9__testmultiplegenomes.RAST.CDS.2971

16. O-acetylhomoserine (thiol)-lyase (AHSERL2), EC 2.5.1.49
   O-Acetyl-L-homoserine + Hydrogen sulfide -> Acetate + H+ + L-homocysteine  (cytosol)
   Genes: Aeromonas_bestiarum_S9_bc9__testmultiplegenomes.RAST.CDS.3193

17. homoserine O-succinyltransferase (HSST), EC 2.3.1.46
   L-homoserine + Succinyl-CoA -> CoA + O-Succinyl-L-homoserine  (cytosol)
   Genes: Aeromonas_bestiarum_S9_bc9__testmultiplegenomes.RAST.CDS.3210

18. O-succinylhomoserine lyase (H2S), irreversible (SHSL2), EC 2.5.1.-, 2.5.1.48
   Hydrogen sulfide + O-Succinyl-L-homoserine -> H+ + L-homocysteine + Succinate  (cytosol)
   Genes: Aeromonas_bestiarum_S9_bc9__testmultiplegenomes.RAST.CDS.3101 or Aeromonas_bestiarum_S9_bc9__testmultiplegenomes.RAST.CDS.3193

19. O-succinylhomoserine lyase (elimination) (SHSL4)
   H2O + O-Succinyl-L-homoserine -> 2-Oxobutanoate + H+ + Ammonium + Succinate  (cytosol)
   Genes: Aeromonas_bestiarum_S9_bc9__testmultiplegenomes.RAST.CDS.3101

20. L-methionine-R-sulfoxide reductase (METSOXR2), EC 1.8.4.14
   L-methionine-R-sulfoxide + Reduced thioredoxin -> H2O + L-methionine + Oxidized thioredoxin  (cytosol)
   Genes: Aeromonas_bestiarum_S9_bc9__testmultiplegenomes.RAST.CDS.1322

21. phosphoadenylyl-sulfate reductase (glutaredoxin) (PAPSR2), EC 1.8.4.8
   glutaredoxin (reduced) + Phosphoadenosine phosphosulfate -> glutaredoxin (oxidized) + 2 H+ + adenosine 3,5-bismonophosphate(4-) + Sulfite  (cytosol)
   Genes: Aeromonas_bestiarum_S9_bc9__testmultiplegenomes.RAST.CDS.925

22. RE3009C
   Phosphoadenosine phosphosulfate + Reduced thioredoxin -> 2 H+ + adenosine 3,5-bismonophosphate(4-) + Sulfite + Oxidized thioredoxin  (cytosol)
   Genes: Aeromonas_bestiarum_S9_bc9__testmultiplegenomes.RAST.CDS.113 or (Aeromonas_bestiarum_S9_bc9__testmultiplegenomes.RAST.CDS.3688 or Aeromonas_bestiarum_S9_bc9__testmultiplegenomes.RAST.CDS.1858)

23. Serine acetyltransferase (EC 2.3.1.30) (SERATi)
   Acetyl-CoA + L-serine -> O-Acetyl-L-serine + CoA  (cytosol)
   Genes: Aeromonas_bestiarum_S9_bc9__testmultiplegenomes.RAST.CDS.3510

24. cysteine synthase (CYSS), EC 2.5.1.47, 2.5.1.65
   O-Acetyl-L-serine + Hydrogen sulfide -> Acetate + L-cysteine + H+  (cytosol)
   Genes: Aeromonas_bestiarum_S9_bc9__testmultiplegenomes.RAST.CDS.2048 or Aeromonas_bestiarum_S9_bc9__testmultiplegenomes.RAST.CDS.443

25. L-Serine Ammonia-Lyase Ec:4.3.1.17 (r0060)
   L-serine -> Ammonium + Pyruvate  (cytosol)
   Genes: ((Aeromonas_bestiarum_S9_bc9__testmultiplegenomes.RAST.CDS.1486 or Aeromonas_bestiarum_S9_bc9__testmultiplegenomes.RAST.CDS.1484) and (Aeromonas_bestiarum_S9_bc9__testmultiplegenomes.RAST.CDS.1484 or Aeromonas_bestiarum_S9_bc9__testmultiplegenomes.RAST.CDS.1486)) or Aeromonas_bestiarum_S9_bc9__testmultiplegenomes.RAST.CDS.3782

Genes: Aeromonas_bestiarum_S9_bc9__testmultiplegenomes.RAST.CDS.1136, Aeromonas_bestiarum_S9_bc9__testmultiplegenomes.RAST.CDS.1935, Aeromonas_bestiarum_S9_bc9__testmultiplegenomes.RAST.CDS.1807, Aeromonas_bestiarum_S9_bc9__testmultiplegenomes.RAST.CDS.3193, Aeromonas_bestiarum_S9_bc9__testmultiplegenomes.RAST.CDS.2048, Aeromonas_bestiarum_S9_bc9__testmultiplegenomes.RAST.CDS.443, Aeromonas_bestiarum_S9_bc9__testmultiplegenomes.RAST.CDS.3092, Aeromonas_bestiarum_S9_bc9__testmultiplegenomes.RAST.CDS.702, Aeromonas_bestiarum_S9_bc9__testmultiplegenomes.RAST.CDS.4382, Aeromonas_bestiarum_S9_bc9__testmultiplegenomes.RAST.CDS.371, Aeromonas_bestiarum_S9_bc9__testmultiplegenomes.RAST.CDS.3210, Aeromonas_bestiarum_S9_bc9__testmultiplegenomes.RAST.CDS.353, Aeromonas_bestiarum_S9_bc9__testmultiplegenomes.RAST.CDS.3101, Aeromonas_bestiarum_S9_bc9__testmultiplegenomes.RAST.CDS.1127, Aeromonas_bestiarum_S9_bc9__testmultiplegenomes.RAST.CDS.980, Aeromonas_bestiarum_S9_bc9__testmultiplegenomes.RAST.CDS.2000, Aeromonas_bestiarum_S9_bc9__testmultiplegenomes.RAST.CDS.1322, Aeromonas_bestiarum_S9_bc9__testmultiplegenomes.RAST.CDS.3271, Aeromonas_bestiarum_S9_bc9__testmultiplegenomes.RAST.CDS.925, Aeromonas_bestiarum_S9_bc9__testmultiplegenomes.RAST.CDS.113, Aeromonas_bestiarum_S9_bc9__testmultiplegenomes.RAST.CDS.3688, Aeromonas_bestiarum_S9_bc9__testmultiplegenomes.RAST.CDS.1858, Aeromonas_bestiarum_S9_bc9__testmultiplegenomes.RAST.CDS.2971, Aeromonas_bestiarum_S9_bc9__testmultiplegenomes.RAST.CDS.3510, Aeromonas_bestiarum_S9_bc9__testmultiplegenomes.RAST.CDS.1486, Aeromonas_bestiarum_S9_bc9__testmultiplegenomes.RAST.CDS.1484, Aeromonas_bestiarum_S9_bc9__testmultiplegenomes.RAST.CDS.3782